A KEGG organism pathway
Organism: Gordonia otitidis (Prokaryotes > Bacteria > Actinomycetota > Gordonia)
Projected from a reference pathway through KEGG orthologs, so not all of it need apply to this organism.

## Reaction sequence 1
(1) UDP => dUDP. dUDP + Thioredoxin disulfide + H2O <=> Thioredoxin + UDP (R02018, EC 1.17.4.1). Catalysed by ribonucleoside-diphosphate reductase alpha chain: nrdE (LK459_17945); ribonucleoside-diphosphate reductase beta chain: LK459_10890, nrdF (LK459_17950).
(2) dUDP <=> dUTP. ATP + dUDP <=> ADP + dUTP (R02331, EC 2.7.4.6). Catalysed by nucleoside-diphosphate kinase: ndk (LK459_00445).
(3) dUTP => dUMP. dUTP + H2O <=> dUMP + Diphosphate (R02100, EC 3.6.1.23). Catalysed by dUTP diphosphatase: dut (LK459_22640).
(4) dUMP => dTMP. dUMP + 5,10-Methylenetetrahydrofolate <=> Dihydrofolate + dTMP (R02101, EC 2.1.1.45). Catalysed by thymidylate synthase: LK459_22970. Alternatively: 5,10-Methylenetetrahydrofolate + dUMP + NADPH + H+ <=> Tetrahydrofolate + dTMP + NADP+ (R06613, EC 2.1.1.148). Catalysed by thymidylate synthase (FAD): thyX (LK459_22945).
(5) dTMP => dTDP. ATP + dTMP <=> ADP + dTDP (R02094, EC 2.7.4.9). Catalysed by dTMP kinase: LK459_16515.
(6) dTDP <=> dTTP. ATP + dTDP <=> ADP + dTTP (R02093, EC 2.7.4.6). Catalysed by nucleoside-diphosphate kinase: ndk.

## Reaction sequence 2
(1) UMP <=> UDP. ATP + UMP <=> ADP + UDP (R00158, EC 2.7.4.22). Catalysed by uridylate kinase: pyrH (LK459_00205).
(2) UDP <=> UTP. ATP + UDP <=> ADP + UTP (R00156, EC 2.7.4.6). Catalysed by nucleoside-diphosphate kinase: ndk.
(3) UTP => CTP. ATP + UTP + Ammonia <=> ADP + Orthophosphate + CTP (R00571, EC 6.3.4.2). Catalysed by CTP synthase: LK459_20205. Alternatively: ATP + UTP + L-Glutamine + H2O <=> ADP + Orthophosphate + CTP + L-Glutamate (R00573, EC 6.3.4.2). Catalysed by CTP synthase: LK459_20205.
(4) CTP <=> CDP. ATP + CDP <=> ADP + CTP (R00570, EC 2.7.4.6). Catalysed by nucleoside-diphosphate kinase: ndk.

## Reaction sequence 3
(1) ADP => dADP. dADP + Thioredoxin disulfide + H2O <=> Thioredoxin + ADP (R02017, EC 1.17.4.1). Catalysed by ribonucleoside-diphosphate reductase alpha chain: nrdE; ribonucleoside-diphosphate reductase beta chain: LK459_10890, nrdF.
(2) dADP => dATP. ATP + dADP <=> ADP + dATP (R01137, EC 2.7.4.6). Catalysed by nucleoside-diphosphate kinase: ndk.
(3) New starting compound: GDP => dGDP. dGDP + Thioredoxin disulfide + H2O <=> GDP + Thioredoxin (R02019, EC 1.17.4.1). Catalysed by ribonucleoside-diphosphate reductase alpha chain: nrdE; ribonucleoside-diphosphate reductase beta chain: LK459_10890, nrdF.
(4) dGDP => dGTP. ATP + dGDP <=> ADP + dGTP (R01857, EC 2.7.4.6). Catalysed by nucleoside-diphosphate kinase: ndk.
(5) New starting compound: CDP => dCDP. dCDP + Thioredoxin disulfide + H2O <=> Thioredoxin + CDP (R02024, EC 1.17.4.1). Catalysed by ribonucleoside-diphosphate reductase alpha chain: nrdE; ribonucleoside-diphosphate reductase beta chain: LK459_10890, nrdF.
(6) dCDP <=> dCTP. ATP + dCDP <=> ADP + dCTP (R02326, EC 2.7.4.6). Catalysed by nucleoside-diphosphate kinase: ndk.
(7) New starting compound: UDP => dUDP. Reaction R02018 (nrdE, LK459_10890, nrdF), as in step 1 of reaction sequence 1.
(8) dUDP <=> dUTP. Reaction R02331 (ndk), as in step 2 of reaction sequence 1.

## Reaction sequence 4
(1) L-Glutamine => Carbamoyl phosphate. 2 ATP + L-Glutamine + HCO3- + H2O <=> 2 ADP + Orthophosphate + L-Glutamate + Carbamoyl phosphate (R00575, EC 6.3.5.5). Catalysed by carbamoyl-phosphate synthase large subunit: carB (LK459_22165); carbamoyl-phosphate synthase small subunit: carA (LK459_22170).
(2) Carbamoyl phosphate => N-Carbamoyl-L-aspartate. Carbamoyl phosphate + L-Aspartate <=> Orthophosphate + N-Carbamoyl-L-aspartate (R01397, EC 2.1.3.2). Catalysed by aspartate carbamoyltransferase catalytic subunit: LK459_22185.
(3) N-Carbamoyl-L-aspartate <=> (S)-Dihydroorotate. (S)-Dihydroorotate + H2O <=> N-Carbamoyl-L-aspartate (R01993, EC 3.5.2.3). Catalysed by dihydroorotase: LK459_22180.
(4) (S)-Dihydroorotate <=> Orotate. (S)-Dihydroorotate + Quinone <=> Orotate + Hydroquinone (R01868, EC 1.3.5.2). Catalysed by dihydroorotate dehydrogenase: LK459_21615.
(5) Orotate + 5-Phospho-alpha-D-ribose 1-diphosphate <=> Orotidine 5'-phosphate. Orotidine 5'-phosphate + Diphosphate <=> Orotate + 5-Phospho-alpha-D-ribose 1-diphosphate (R01870, EC 2.4.2.10). Catalysed by orotate phosphoribosyltransferase: pyrE (LK459_13240).
(6) Orotidine 5'-phosphate => UMP. Orotidine 5'-phosphate <=> UMP + CO2 (R00965, EC 4.1.1.23). Catalysed by orotidine-5'-phosphate decarboxylase: pyrF (LK459_22160).

## Further reactions
3-Ureidopropionate => beta-Alanine. 3-Ureidopropionate + H2O <=> beta-Alanine + CO2 + Ammonia (R00905, EC 3.5.1.6). Catalysed by beta-ureidopropionase / N-carbamoyl-L-amino-acid hydrolase: LK459_08610, LK459_15545.
(R)-3-Ureidoisobutyrate => (R)-3-Amino-2-methylpropanoate. (R)-3-Ureidoisobutyrate + H2O <=> (R)-3-Amino-2-methylpropanoate + CO2 + Ammonia (R04666, EC 3.5.1.6). Catalysed by beta-ureidopropionase / N-carbamoyl-L-amino-acid hydrolase: LK459_08610, LK459_15545.
Uracil => UMP. UMP + Diphosphate <=> Uracil + 5-Phospho-alpha-D-ribose 1-diphosphate (R00966, EC 2.4.2.9). Catalysed by uracil phosphoribosyltransferase: upp (LK459_01765), upp (LK459_20660); pyrimidine operon attenuation protein / uracil phosphoribosyltransferase: pyrR (LK459_22190).
UMP => Uridine. UMP + H2O <=> Uridine + Orthophosphate (R00963, EC 3.1.3.5). Catalysed by 5'-nucleotidase: LK459_06345; 5'/3'-nucleotidase: LK459_08985.
dUMP => dUDP. ATP + dUMP <=> ADP + dUDP (R02098, EC 2.7.4.9). Catalysed by dTMP kinase: LK459_16515.
dUMP => Deoxyuridine. dUMP + H2O <=> Deoxyuridine + Orthophosphate (R02102, EC 3.1.3.5). Catalysed by 5'-nucleotidase: LK459_06345; 5'/3'-nucleotidase: LK459_08985.
Deoxyuridine => dUMP. ATP + Deoxyuridine <=> ADP + dUMP (R02099, EC 2.7.1.21). Catalysed by thymidine kinase: LK459_14575.
Deoxyuridine <=> Uracil. Deoxyuridine + Orthophosphate <=> Uracil + 2-Deoxy-D-ribose 1-phosphate (R02484, EC 2.4.2.4). Catalysed by thymidine phosphorylase: LK459_01790.
dTMP => Thymidine. dTMP + H2O <=> Thymidine + Orthophosphate (R01569, EC 3.1.3.5). Catalysed by 5'-nucleotidase: LK459_06345; 5'/3'-nucleotidase: LK459_08985.
Thymidine => dTMP. ATP + Thymidine <=> ADP + dTMP (R01567, EC 2.7.1.21). Catalysed by thymidine kinase: LK459_14575.
Thymidine <=> Thymine + 2-Deoxy-D-ribose 1-phosphate. Thymidine + Orthophosphate <=> Thymine + 2-Deoxy-D-ribose 1-phosphate (R01570, EC 2.4.2.4). Catalysed by thymidine phosphorylase: LK459_01790.
dTTP => dTMP. dTTP + H2O <=> dTMP + Diphosphate (R11323, EC 3.6.1.9, 3.6.1.-). Catalysed by nucleoside triphosphate diphosphatase: LK459_03015; nucleoside triphosphate pyrophosphatase: LK459_01525.
UTP => UMP. UTP + H2O <=> UMP + Diphosphate (R00662, EC 3.6.1.9, 3.6.1.-). Catalysed by nucleoside triphosphate diphosphatase: LK459_03015; nucleoside triphosphate pyrophosphatase: LK459_01525.
CTP => CMP. CTP + H2O <=> CMP + Diphosphate (R00515, EC 3.6.1.9, 3.6.1.-). Catalysed by nucleoside triphosphate diphosphatase: LK459_03015; nucleoside triphosphate pyrophosphatase: LK459_01525.
Cytosine => Uracil. Cytosine + H2O <=> Uracil + Ammonia (R00974, EC 3.5.4.1). Catalysed by cytosine/creatinine deaminase: LK459_17440.
CMP => Cytidine. CMP + H2O <=> Cytidine + Orthophosphate (R00511, EC 3.1.3.5). Catalysed by 5'-nucleotidase: LK459_06345; 5'/3'-nucleotidase: LK459_08985.
CMP <=> CDP. ATP + CMP <=> ADP + CDP (R00512, EC 2.7.4.25). Catalysed by CMP/dCMP kinase: cmk (LK459_20240).
dCMP => Deoxycytidine. dCMP + H2O <=> Deoxycytidine + Orthophosphate (R01664, EC 3.1.3.5). Catalysed by 5'-nucleotidase: LK459_06345; 5'/3'-nucleotidase: LK459_08985.
dCMP <=> dCDP. ATP + dCMP <=> ADP + dCDP (R01665, EC 2.7.4.25). Catalysed by CMP/dCMP kinase: cmk.
2'-Deoxy-5-hydroxymethylcytidine-5'-diphosphate => 2'-Deoxy-5-hydroxymethylcytidine-5'-triphosphate. 2'-Deoxy-5-hydroxymethylcytidine-5'-diphosphate + ATP <=> 2'-Deoxy-5-hydroxymethylcytidine-5'-triphosphate + ADP (R00139, EC 2.7.4.6). Catalysed by nucleoside-diphosphate kinase: ndk.
Deoxycytidine => Deoxyuridine. Deoxycytidine + H2O <=> Deoxyuridine + Ammonia (R02485, EC 3.5.4.5). Catalysed by cytidine deaminase: LK459_01795.
dCTP => dUTP. dCTP + H2O <=> dUTP + Ammonia (R02325, EC 3.5.4.13). Catalysed by dCTP deaminase: dcd (LK459_11755).
Cytidine => Uridine. Cytidine + H2O <=> Uridine + Ammonia (R01878, EC 3.5.4.5). Catalysed by cytidine deaminase: LK459_01795.
5-Methylcytosine => Thymine. 5-Methylcytosine + H2O <=> Thymine + Ammonia (R01411, EC 3.5.4.1). Catalysed by cytosine/creatinine deaminase: LK459_17440.
3'-UMP => Uridine. 3'-UMP + H2O <=> Uridine + Orthophosphate (R01877, EC 3.1.3.6). Catalysed by 5'/3'-nucleotidase: LK459_08985.
3'-CMP => Cytidine. 3'-CMP + H2O <=> Cytidine + Orthophosphate (R02370, EC 3.1.3.6). Catalysed by 5'/3'-nucleotidase: LK459_08985.

## Compounds on the reference map, across all species
UDP; DNA; RNA; CMP; CTP; L-Glutamine; UTP; Urea; beta-Alanine; UMP; Uracil; CDP; 5-Phospho-alpha-D-ribose 1-diphosphate; Carbamoyl phosphate; Thymine; Thymidine; 3-Oxopropanoate; dCMP; Orotate; Uridine; (S)-Dihydroorotate; dTDP; dTMP; dUMP; Cytosine; Malonate; 5,6-Dihydrouracil; N-Carbamoyl-L-aspartate; dCTP; dTTP; dUTP; Cytidine; Deoxyuridine; 2-Deoxy-D-ribose 1-phosphate; dCDP; Barbiturate; Deoxycytidine; 3',5'-Cyclic CMP; 3-Hydroxypropanoate; Orotidine 5'-phosphate; Pseudouridine 5'-phosphate; (R)-3-Amino-2-methylpropanoate; dUDP; 3'-UMP; Carbamate; Pseudouridine; Methylmalonate; 2',3'-Cyclic CMP; 2',3'-Cyclic UMP; 5-Methylcytosine; 3-Ureidopropionate; 5-Hydroxymethyldeoxycytidylate; 5-Methylbarbiturate; 3'-CMP; P1,P4-Bis(5'-uridyl) tetraphosphate; 2'-Deoxy-5-hydroxymethylcytidine-5'-diphosphate; 2'-Deoxy-5-hydroxymethylcytidine-5'-triphosphate; 3-Oxo-3-ureidopropanoate; (Z)-3-Ureidoacrylate peracid; (Z)-3-Peroxyaminoacrylate; Aminoacrylate; Ureidoacrylate; 3-Oxo-3-ureidoisobutyrate; (R)-5,6-Dihydrothymine; (R)-3-Ureidoisobutyrate; 3',5'-Cyclic UMP

Name of this pathway: Pyrimidine metabolism - Gordonia otitidis
KEGG pathway goi00240
Class: Metabolism > Nucleotide metabolism

## Modules complete in this genome
Pyrimidine ribonucleotide biosynthesis, UMP => UDP/UTP,CDP/CTP (M00052)
Deoxyribonucleotide biosynthesis, ADP/GDP/CDP/UDP => dATP/dGTP/dCTP/dUTP (M00053)
Pyrimidine deoxyribonucleotide biosynthesis, UDP => dTTP (M00938)

## Related pathways
Pentose phosphate pathway; Arginine biosynthesis; Alanine, aspartate and glutamate metabolism; Valine, leucine and isoleucine degradation; beta-Alanine metabolism
